Organism: Herbiconiux ginsengi. Proteins placed by automatic annotation (unreviewed entries).

Sub-pathway: sn-glycerol 3-phosphate from glycerol
Step 1 of 1: glycerol kinase (EC 2.7.1.30). Genes: glpK (SAMN05216554_1868, A0A1H3PHJ7), glpK (SAMN05216554_3376, A0A1H3S771)
  glycerol + ATP = sn-glycerol 3-phosphate + ADP + H(+) [RHEA:21644]

Pathway: glycerol degradation via glycerol kinase pathway (polyol metabolism) in Herbiconiux ginsengi.
